L-arginine biosynthesis in Alteromonas mediterranea DE

Class: Amino-acid biosynthesis. Proteins placed by automatic annotation (unreviewed entries).

Sub-pathway: N(2)-acetyl-L-ornithine from L-glutamate
Step 1 of 4: amino-acid N-acetyltransferase (EC 2.3.1.1). Genes: argA (MADE_1002640, F2G797)
  L-glutamate + acetyl-CoA = N-acetyl-L-glutamate + CoA + H(+) [RHEA:24292]
Step 4 of 4: acetylornithine transaminase (EC 2.6.1.11). Genes: argD (MADE_1002510, F2G6I1)
  N(2)-acetyl-L-ornithine + 2-oxoglutarate = N-acetyl-L-glutamate 5-semialdehyde + L-glutamate [RHEA:18049]

Sub-pathway: carbamoyl phosphate from bicarbonate
Step 1 of 1: carbamoyl-phosphate synthase (glutamine-hydrolyzing) (EC 6.3.5.5). Genes: carA (MADE_1007090, F2G6M3)
  hydrogencarbonate + L-glutamine + 2 ATP + H2O = carbamoyl phosphate + L-glutamate + 2 ADP + phosphate + 2 H(+) [RHEA:18633]
  L-glutamine + H2O = L-glutamate + NH4(+) [RHEA:15889]
Step 1 of 1: carbamoyl-phosphate synthase (glutamine-hydrolyzing) (EC 6.3.5.5); carbamoyl-phosphate synthase (ammonia) (EC 6.3.4.16). Genes: carB (MADE_1007095, F2G6M4)
  hydrogencarbonate + L-glutamine + 2 ATP + H2O = carbamoyl phosphate + L-glutamate + 2 ADP + phosphate + 2 H(+) [RHEA:18633]
  hydrogencarbonate + NH4(+) + 2 ATP = carbamoyl phosphate + 2 ADP + phosphate + 2 H(+) [RHEA:18029]

Sub-pathway: L-arginine from L-ornithine and carbamoyl phosphate
Step 2 of 3: argininosuccinate synthase (EC 6.3.4.5). Genes: argG (MADE_1002650, F2G799)
  L-citrulline + L-aspartate + ATP = 2-(N(omega)-L-arginino)succinate + AMP + diphosphate + H(+) [RHEA:10932]

Not placed at a step:
Other members. Genes: argR (MADE_000001023025, T2DLQ1)
